Galactose metabolism in Pyrococcus furiosus DSM 3638

Class: Carbohydrate metabolism. Proteins placed by automatic annotation (unreviewed entries).

Other members. Genes: PF0441 (E7FHL5)
